Styrene degradation - Oscillibacter valericigenes
KEGG pathway ova00643
Organism: Oscillibacter valericigenes (Prokaryotes > Bacteria > Clostridia > Oscillibacter)
The steps and any description are KEGG's general ones. This genome's genes are matched to them by orthology.
Class: Metabolism > Xenobiotics biodegradation and metabolism

[Reactions]
  Acrylic acid => Propenoyl-CoA. Acetyl-CoA + Acrylic acid <=> Acetate + Propenoyl-CoA (R05509, EC 2.8.3.12). Catalysed by glutaconate CoA-transferase, subunit A: gctA (OBV_10830); glutaconate CoA-transferase, subunit B: gctB (OBV_10820).
  Lactoyl-CoA => (S)-Lactate. Lactoyl-CoA + Acetate <=> (S)-Lactate + Acetyl-CoA (R05508, EC 2.8.3.1). Catalysed by propionate CoA-transferase: OBV_40670.
